# Arginine and proline metabolism - Mycobacterium paraintracellulare
KEGG pathway mir00330
Organism: Mycobacterium paraintracellulare (Prokaryotes > Bacteria > Actinomycetota > Mycobacterium)
Derived from the reference map by orthology, which does not show that the pathway is active here.
Class: Metabolism > Amino acid metabolism

[Proline biosynthesis, glutamate => proline (module M00015, complete in this genome)]
1) L-Glutamate => L-Glutamyl 5-phosphate. ATP + L-Glutamate <=> ADP + L-Glutamyl 5-phosphate (R00239, EC 2.7.2.11). Catalysed by glutamate 5-kinase: OCQ_15550.
2) L-Glutamyl 5-phosphate => L-Glutamate 5-semialdehyde. L-Glutamate 5-semialdehyde + Orthophosphate + NADP+ <=> L-Glutamyl 5-phosphate + NADPH + H+ (R03313, EC 1.2.1.41). Catalysed by glutamate-5-semialdehyde dehydrogenase: OCQ_15650.
3) L-Glutamate 5-semialdehyde <=> (S)-1-Pyrroline-5-carboxylate. L-Glutamate 5-semialdehyde <=> (S)-1-Pyrroline-5-carboxylate + H2O (R03314). Non-enzymatic.
4) (S)-1-Pyrroline-5-carboxylate <=> L-Proline. L-Proline + NADP+ <=> (S)-1-Pyrroline-5-carboxylate + NADPH + H+ (R01251, EC 1.5.1.2). Catalysed by pyrroline-5-carboxylate reductase: OCQ_46510.

[Proline degradation, proline => glutamate (module M00970, complete in this genome)]
1) L-Proline => (S)-1-Pyrroline-5-carboxylate. L-Proline + Quinone <=> (S)-1-Pyrroline-5-carboxylate + Hydroquinone (R01253, EC 1.5.5.2). Catalysed by proline dehydrogenase: OCQ_12420.
2) (S)-1-Pyrroline-5-carboxylate <=> L-Glutamate 5-semialdehyde. L-Glutamate 5-semialdehyde <=> (S)-1-Pyrroline-5-carboxylate + H2O (R03314). Non-enzymatic.
3) L-Glutamate 5-semialdehyde => L-Glutamate. L-Glutamate 5-semialdehyde + NADP+ + H2O <=> L-Glutamate + NADPH + H+ (R13148, EC 1.2.1.88). Catalysed by 1-pyrroline-5-carboxylate dehydrogenase: OCQ_12410.

[Polyamine biosynthesis, arginine => agmatine => putrescine => spermidine (module M00133, partly present)]
1) L-Arginine => Agmatine. L-Arginine <=> Agmatine + CO2 (R00566, EC 4.1.1.19). Catalysed by arginine decarboxylase: OCQ_18820.
2) Agmatine => Putrescine. Reaction R01157. No gene is listed for this step.
3) New starting compound: S-Adenosyl-L-methionine => S-Adenosylmethioninamine. Reaction R00178. No gene is listed for this step.
4) S-Adenosylmethioninamine + Putrescine => Spermidine. S-Adenosylmethioninamine + Putrescine <=> 5'-Methylthioadenosine + Spermidine (R01920, EC 2.5.1.16). Catalysed by spermidine synthase: OCQ_34300.

[GABA biosynthesis, eukaryotes, putrescine => GABA (module M00135, partly present)]
1) Putrescine => N-Acetylputrescine. Reaction R01156. No gene is listed for this step.
2) N-Acetylputrescine => N4-Acetylaminobutanal. N-Acetylputrescine + H2O + Oxygen <=> N4-Acetylaminobutanal + Ammonia + Hydrogen peroxide (R04025, EC 1.4.3.4). Catalysed by monoamine oxidase: OCQ_11620, OCQ_40230.
3) N4-Acetylaminobutanal => 4-Acetamidobutanoate. N4-Acetylaminobutanal + NAD+ + H2O <=> 4-Acetamidobutanoate + NADH + H+ (R05050, EC 1.2.1.3). Catalysed by aldehyde dehydrogenase (NAD+): OCQ_06200, OCQ_08280, OCQ_11820, OCQ_12480, OCQ_14770, OCQ_16620, OCQ_17710, OCQ_20420, OCQ_28090, OCQ_28270, OCQ_29170, OCQ_35100, OCQ_49670, OCQ_50730, OCQ_51300.
4) 4-Acetamidobutanoate => 4-Aminobutanoate. Reaction R01987. No gene is listed for this step.

[Further reactions]
(S)-1-Pyrroline-5-carboxylate <=> L-Proline. L-Proline + NAD+ <=> (S)-1-Pyrroline-5-carboxylate + NADH + H+ (R01248, EC 1.5.1.2). Catalysed by pyrroline-5-carboxylate reductase: OCQ_46510.
4-Guanidinobutanamide => 4-Guanidinobutanoate. 4-Guanidinobutanamide + H2O <=> 4-Guanidinobutanoate + Ammonia (R03180, EC 3.5.1.4). Catalysed by amidase: OCQ_06000, OCQ_13070, OCQ_18830, OCQ_36990.
4-Aminobutyraldehyde => 4-Aminobutanoate. 4-Aminobutyraldehyde + NADP+ + H2O <=> 4-Aminobutanoate + NADPH + H+ (R01986, EC 1.2.1.3). Catalysed by aldehyde dehydrogenase (NAD+): OCQ_06200, OCQ_08280, OCQ_11820, OCQ_12480, OCQ_14770, OCQ_16620, OCQ_17710, OCQ_20420, OCQ_28090, OCQ_28270, OCQ_29170, OCQ_35100, OCQ_49670, OCQ_50730, OCQ_51300.
4-Aminobutyraldehyde => 4-Aminobutanoate. 4-Aminobutyraldehyde + NAD+ + H2O <=> 4-Aminobutanoate + NADH + H+ (R02549, EC 1.2.1.3). Catalysed by aldehyde dehydrogenase (NAD+): OCQ_06200, OCQ_08280, OCQ_11820, OCQ_12480, OCQ_14770, OCQ_16620, OCQ_17710, OCQ_20420, OCQ_28090, OCQ_28270, OCQ_29170, OCQ_35100, OCQ_49670, OCQ_50730, OCQ_51300.
Creatinine => N-Methylhydantoin. Creatinine + H2O <=> N-Methylhydantoin + Ammonia (R02922, EC 3.5.4.21). Catalysed by cytosine/creatinine deaminase: OCQ_20850.
L-Glutamate 5-semialdehyde => L-Glutamate. L-Glutamate 5-semialdehyde + NAD+ + H2O <=> L-Glutamate + NADH + H+ (R00245, EC 1.2.1.88). Catalysed by 1-pyrroline-5-carboxylate dehydrogenase: OCQ_12410.
(S)-1-Pyrroline-5-carboxylate => L-Glutamate. (S)-1-Pyrroline-5-carboxylate + NAD+ + 2 H2O <=> L-Glutamate + NADH + H+ (R00707, EC 1.2.1.88). Catalysed by 1-pyrroline-5-carboxylate dehydrogenase: OCQ_12410.
L-1-Pyrroline-3-hydroxy-5-carboxylate => Hydroxyproline. Hydroxyproline + NAD+ <=> L-1-Pyrroline-3-hydroxy-5-carboxylate + NADH + H+ (R03291, EC 1.5.1.2). Catalysed by pyrroline-5-carboxylate reductase: OCQ_46510.
L-1-Pyrroline-3-hydroxy-5-carboxylate => Hydroxyproline. Hydroxyproline + NADP+ <=> L-1-Pyrroline-3-hydroxy-5-carboxylate + NADPH + H+ (R03293, EC 1.5.1.2). Catalysed by pyrroline-5-carboxylate reductase: OCQ_46510.
L-4-Hydroxyglutamate semialdehyde => L-erythro-4-Hydroxyglutamate. L-erythro-4-Hydroxyglutamate + NADH + H+ <=> L-4-Hydroxyglutamate semialdehyde + NAD+ + H2O (R05051, EC 1.2.1.88). Catalysed by 1-pyrroline-5-carboxylate dehydrogenase: OCQ_12410.
L-1-Pyrroline-3-hydroxy-5-carboxylate => L-erythro-4-Hydroxyglutamate. L-1-Pyrroline-3-hydroxy-5-carboxylate + NAD+ + 2 H2O <=> L-erythro-4-Hydroxyglutamate + NADH + H+ (R04444, EC 1.2.1.88). Catalysed by 1-pyrroline-5-carboxylate dehydrogenase: OCQ_12410.
L-1-Pyrroline-3-hydroxy-5-carboxylate => L-erythro-4-Hydroxyglutamate. L-1-Pyrroline-3-hydroxy-5-carboxylate + NADP+ + 2 H2O <=> L-erythro-4-Hydroxyglutamate + NADPH + H+ (R04445, EC 1.2.1.88). Catalysed by 1-pyrroline-5-carboxylate dehydrogenase: OCQ_12410.
D-Proline => 1-Pyrroline-2-carboxylate. D-Proline + Oxygen <=> 1-Pyrroline-2-carboxylate + Hydrogen peroxide (R02894, EC 1.4.3.3). Catalysed by D-amino-acid oxidase: OCQ_24850.
Peptide => L-Proline. Peptide + H2O <=> L-Proline + Peptide (R00135, EC 3.4.11.5). Catalysed by proline iminopeptidase: OCQ_07370.

[Modules complete in this genome]
Proline biosynthesis, glutamate => proline (M00015)
Proline degradation, proline => glutamate (M00970)
